Rossellomorea marisflavi A1
===========================

Carbohydrate-active enzymes of this genome, by CAZy family (locus or protein name [GenBank protein]).
Taxonomy ID: 189381
Lineage: cellular organisms; Bacteria; Bacillati; Bacillota; Bacilli; Caryophanales; Bacillaceae; Rossellomorea
Glycoside Hydrolases (GH) in 43 proteins; GlycosylTransferases (GT) in 37 proteins; Polysaccharide Lyases (PL) in 2 proteins; Carbohydrate Esterases (CE) in 12 proteins; Carbohydrate-Binding Modules (CBM) in 22 proteins

GH1 (4): ACSTWY_20250 [XZF52733.1]; ACSTWY_22380 [XZF53105.1]; ACSTWY_22725 [XZF53170.1]; ACSTWY_20635 [XZF52775.1]
GH4 (2): ACSTWY_07000 [XZF54527.1]; ACSTWY_22310 [XZF53092.1]
GH13 (4): ACSTWY_21060 (TreC) [XZF52858.1]; ACSTWY_23910 (PulA) [XZF56059.1]; ACSTWY_08390 [XZF54773.1]; ACSTWY_15735 [XZF51910.1]
GH16 (1): ACSTWY_20120 [XZF55571.1]
GH23 (4): ACSTWY_24230 [XZF56121.1]; ACSTWY_13590 [XZF51518.1]; ACSTWY_08605 [XZF54815.1]; ACSTWY_25405 [XZF55713.1]
GH28 (1): ACSTWY_05545 [XZF54254.1]
GH32 (3): ACSTWY_06645 [XZF54458.1]; ACSTWY_11205 [XZF55304.1]; ACSTWY_22465 [XZF55591.1]
GH36 (1): ACSTWY_20045 [XZF52694.1]
GH38 (3): ACSTWY_20620 [XZF52772.1]; ACSTWY_02975 (MngB) [XZF53762.1]; ACSTWY_20610 [XZF52770.1]
GH42 (1): ACSTWY_20035 [XZF52692.1]
GH43+CBM91 (1): ACSTWY_05565 [XZF54258.1]
GH68 (1): ACSTWY_22470 [XZF53122.1]
GH73 (2): ACSTWY_21150 [XZF52875.1]; ACSTWY_23920 [XZF56061.1]
GH105 (3): ACSTWY_05540 [XZF54253.1]; ACSTWY_21550 [XZF52951.1]; ACSTWY_01325 [XZF53467.1]
GH125 (1): ACSTWY_20615 [XZF52771.1]
GH170 (2): ACSTWY_20150 [XZF52713.1]; ACSTWY_06970 [XZF54521.1]
GHnc (2): ACSTWY_11585 [XZF55375.1]; ACSTWY_11050 [XZF55273.1]
GHnc+GT4 (1): ACSTWY_15435 [XZF51854.1]
GT2 (11): ACSTWY_19320 [XZF52555.1]; ACSTWY_20930 [XZF52832.1]; ACSTWY_20920 [XZF52830.1]; ACSTWY_13730 [XZF51545.1]; ACSTWY_10500 [XZF55170.1]; ACSTWY_11025 [XZF55268.1]; ACSTWY_18930 [XZF55559.1]; ACSTWY_20125 [XZF52708.1]; ACSTWY_21015 [XZF52849.1]; ACSTWY_12290 [XZF51263.1]; ACSTWY_10485 [XZF55167.1]
GT4 (8): ACSTWY_20925 [XZF52831.1]; ACSTWY_21140 [XZF52873.1]; ACSTWY_14275 (BshA) [XZF55507.1]; ACSTWY_11030 [XZF55269.1]; ACSTWY_10495 [XZF55169.1]; ACSTWY_10515 [XZF55173.1]; ACSTWY_21120 [XZF52869.1]; ACSTWY_21165 [XZF52878.1]
GT5 (1): ACSTWY_17605 (GlgA) [XZF52258.1]
GT26 (1): ACSTWY_21125 [XZF52870.1]
GT27 (1): ACSTWY_10540 [XZF55178.1]
GT28 (2): ACSTWY_19190 [XZF52533.1]; ACSTWY_13720 [XZF51543.1]
GT35 (1): ACSTWY_17600 [XZF52257.1]
GT51 (5): ACSTWY_23980 [XZF56073.1]; ACSTWY_14205 [XZF51630.1]; ACSTWY_21785 [XZF52995.1]; ACSTWY_18030 [XZF52315.1]; ACSTWY_17090 [XZF52163.1]
GT119 (4): ACSTWY_04050 (fragment) [XZF53967.1]; ACSTWY_09375 [XZF54955.1]; ACSTWY_09615 (SpovE) [XZF55001.1]; ACSTWY_01510 [XZF53504.1]
GT131 (1): ACSTWY_20915 [XZF52829.1]
GTnc (1): ACSTWY_20935 [XZF52833.1]
PL9 (2): ACSTWY_04135 [XZF53984.1]; ACSTWY_01140 (fragment) [XZF53430.1]
CE4 (7): ACSTWY_09280 (fragment) [XZF54938.1]; ACSTWY_01095 [XZF53421.1]; ACSTWY_10300 [XZF55466.1]; ACSTWY_03540 (PdaA) [XZF53869.1]; ACSTWY_11845 [XZF51183.1]; ACSTWY_00950 (PdaB) [XZF53404.1]; ACSTWY_20825 [XZF52811.1]
CE8 (1): ACSTWY_05555 (fragment) [XZF54256.1]
CE9 (1): ACSTWY_17800 (NagA) [XZF52271.1]
CE12 (1): ACSTWY_21515 [XZF52944.1]
CE14 (1): ACSTWY_14280 (Bshb1) [XZF51642.1]
CEnc (1): ACSTWY_04390 [XZF54034.1]
CBM34+GH13 (1): ACSTWY_08370 [XZF54769.1]
CBM48+GH13 (1): ACSTWY_17620 (GlgB) (fragment) [XZF55548.1]
CBM50 (7): ACSTWY_14575 [XZF51697.1]; ACSTWY_15325 [XZF51833.1]; ACSTWY_16220 (SafA) [XZF52001.1]; ACSTWY_23020 [XZF53227.1]; ACSTWY_18610 [XZF52428.1]; ACSTWY_10675 (YneA) [XZF55204.1]; ACSTWY_16425 (SpoviD) [XZF52039.1]
CBM50+CBM50 (3): ACSTWY_15365 [XZF51840.1]; ACSTWY_14605 [XZF51703.1]; ACSTWY_11565 [XZF55372.1]
CBM50+CBM50+CBM50 (2): ACSTWY_21190 [XZF52882.1]; ACSTWY_21020 [XZF52850.1]
CBM50+CBM50+CBM50+GH19 (1): ACSTWY_20830 [XZF52812.1]
CBM50+CBM50+GH18 (1): ACSTWY_00135 [XZF53275.1]
CBM66 (1): ACSTWY_19990 [XZF52683.1]
CBM66+CBM66+CBM66+GH32+CBM13 (1): ACSTWY_17825 [XZF52275.1]
CBM68+CBM48+GH13 (1): ACSTWY_17260 (PulA) [XZF52194.1]